Chorismate biosynthesis in Microvirga aerophila

Class: Metabolic intermediate biosynthesis. Proteins placed by automatic annotation (unreviewed entries).

Sub-pathway: chorismate from D-erythrose 4-phosphate and phosphoenolpyruvate
Step 2 of 7: 3-dehydroquinate synthase (EC 4.2.3.4). Genes: aroB (MAE02_03700, A0A512BL29)
  7-phospho-2-dehydro-3-deoxy-D-arabino-heptonate = 3-dehydroquinate + phosphate [RHEA:21968]
Step 3 of 7: 3-dehydroquinate dehydratase (EC 4.2.1.10). Genes: aroQ1 (MAE02_09240, A0A512BMP7), aroQ (MAE02_13300, A0A512BNX5), aroQ2_1 (MAE02_38640, A0A512BW32), aroQ2_2 (MAE02_47120, A0A512BYI4), aroQ2_3 (MAE02_58270, A0A512C1Q4)
  3-dehydroquinate = 3-dehydroshikimate + H2O [RHEA:21096]
Step 4 of 7: shikimate dehydrogenase (NADP(+)) (EC 1.1.1.25). Genes: MAE02_01130 (A0A512BKN4), aroE_1 (MAE02_18240, A0A512BQC0), aroE_2 (MAE02_46240, A0A512BY97)
  shikimate + NADP(+) = 3-dehydroshikimate + NADPH + H(+) [RHEA:17737]
Step 5 of 7: shikimate kinase (EC 2.7.1.71). Genes: aroK (MAE02_03710, A0A512BL90)
  shikimate + ATP = 3-phosphoshikimate + ADP + H(+) [RHEA:13121]
Step 6 of 7: 3-phosphoshikimate 1-carboxyvinyltransferase (EC 2.5.1.19). Genes: aroA (MAE02_16190, A0A512BPP8)
  3-phosphoshikimate + phosphoenolpyruvate = 5-O-(1-carboxyvinyl)-3-phosphoshikimate + phosphate [RHEA:21256]
Step 7 of 7: chorismate synthase (EC 4.2.3.5). Genes: aroC (MAE02_08600, A0A512BMI0)
  5-O-(1-carboxyvinyl)-3-phosphoshikimate = chorismate + phosphate [RHEA:21020]
